Organism: Solanum lycopersicum
Source: MapMan bin assignment (MapMan store resource 539)

Genes assigned to this bin (3):
- HMGS2 (3-hydroxy-3-methylglutaryl coenzyme A synthase)
- HMGS4 (hydroxymethylglutaryl-CoA synthase 4)
- HMGS1 (hydroxymethylglutaryl-CoA synthase 1)

MapMan bin: Secondary metabolism > terpenoids > mevalonate pathway > 3-hydroxy-3-methylglutaryl-CoA synthase
Identifier: 9.1.1.2
Parent bin: Secondary metabolism > terpenoids > mevalonate pathway
